# Vitamin B6 metabolism - Nitrosococcus watsonii
KEGG pathway nwa00750
Organism: Nitrosococcus watsonii (Prokaryotes > Bacteria > other Gammaproteobacteria > Nitrosococcus)
Genes are placed on KEGG's reference pathway by orthology. The organism may not use every step.
Class: Metabolism > Metabolism of cofactors and vitamins

Pyridoxal phosphate biosynthesis, erythrose-4P => pyridoxal-P (module M00124, partly present)
1. D-Erythrose 4-phosphate <=> 4-Phospho-D-erythronate. Reaction R01825. No gene is listed for this step.
2. 4-Phospho-D-erythronate <=> 2-Oxo-3-hydroxy-4-phosphobutanoate. Reaction R04210. No gene is listed for this step.
3. 2-Oxo-3-hydroxy-4-phosphobutanoate <=> O-Phospho-4-hydroxy-L-threonine. O-Phospho-4-hydroxy-L-threonine + 2-Oxoglutarate <=> 2-Oxo-3-hydroxy-4-phosphobutanoate + L-Glutamate (R05085, EC 2.6.1.52). Catalysed by phosphoserine aminotransferase: Nwat_0172.
4. O-Phospho-4-hydroxy-L-threonine => 2-Amino-3-oxo-4-phosphonooxybutyrate. O-Phospho-4-hydroxy-L-threonine + NAD+ <=> 2-Amino-3-oxo-4-phosphonooxybutyrate + NADH + H+ (R05681, EC 1.1.1.262). Catalysed by 4-hydroxythreonine-4-phosphate dehydrogenase: Nwat_1392.
5. 2-Amino-3-oxo-4-phosphonooxybutyrate => 3-Amino-2-oxopropyl phosphate. 2-Amino-3-oxo-4-phosphonooxybutyrate <=> 3-Amino-2-oxopropyl phosphate + CO2 (R07406, EC 1.1.1.262). Catalysed by 4-hydroxythreonine-4-phosphate dehydrogenase: Nwat_1392.
6. 3-Amino-2-oxopropyl phosphate => Pyridoxine phosphate. 3-Amino-2-oxopropyl phosphate + 1-Deoxy-D-xylulose 5-phosphate <=> Pyridoxine phosphate + Orthophosphate + 2 H2O (R05838, EC 2.6.99.2). Catalysed by pyridoxine 5-phosphate synthase: Nwat_2315.
7. Pyridoxine phosphate => Pyridoxal phosphate. Reaction R00278. No gene is listed for this step.

Further reactions
* O-Phospho-4-hydroxy-L-threonine => 4-Hydroxy-L-threonine. O-Phospho-4-hydroxy-L-threonine + H2O <=> 4-Hydroxy-L-threonine + Orthophosphate (R05086, EC 4.2.3.1). Catalysed by threonine synthase: Nwat_0681.
